Pathway: Cyanoamino acid metabolism - Jeotgalibaca arthritidis
KEGG pathway jar00460
Organism: Jeotgalibaca arthritidis (Prokaryotes > Bacteria > Bacilli > Jeotgalibaca)
Projected from a reference pathway through KEGG orthologs, so not all of it need apply to this organism.
Class: Metabolism > Metabolism of other amino acids

[Reactions]
- Dhurrin => (S)-4-Hydroxymandelonitrile. Dhurrin + H2O <=> (S)-4-Hydroxymandelonitrile + beta-D-Glucose (R10035, EC 3.2.1.21). Catalysed by beta-glucosidase: G7057_08020.
- Glycine <=> L-Serine. 5,10-Methylenetetrahydrofolate + Glycine + H2O <=> Tetrahydrofolate + L-Serine (R00945, EC 2.1.2.1). Catalysed by glycine hydroxymethyltransferase: G7057_00550.
- Prunasin => Mandelonitrile. Prunasin + H2O <=> Mandelonitrile + D-Glucose (R02558, EC 3.2.1.21). Catalysed by beta-glucosidase: G7057_08020.
- Amygdalin => Prunasin. Prunasin + D-Glucose <=> Amygdalin + H2O (R02985, EC 3.2.1.21). Catalysed by beta-glucosidase: G7057_08020.
- Lotaustralin => (2R)-2-Hydroxy-2-methylbutanenitrile. Lotaustralin + H2O <=> (2R)-2-Hydroxy-2-methylbutanenitrile + beta-D-Glucose (R10039, EC 3.2.1.21). Catalysed by beta-glucosidase: G7057_08020.
- Linamarin => Acetone cyanohydrin. Linamarin + H2O <=> Acetone cyanohydrin + beta-D-Glucose (R10040, EC 3.2.1.21). Catalysed by beta-glucosidase: G7057_08020.
